MapMan bin: Photosynthesis > photophosphorylation > photosystem II > PS-II complex > reaction center complex > cytochrome b559 heterodimer
Species: Oropetium thomaeum
Database: MapMan bin assignment (PLAZA 5.0)
Identifier: 1.1.1.2.1.5
Parent bin: Photosynthesis > photophosphorylation > photosystem II > PS-II complex > reaction center complex
Child terms with annotated genes: Photosynthesis > photophosphorylation > photosystem II > PS-II complex > reaction center complex > cytochrome b559 heterodimer > component alpha/PsbE (1)

Photosynthesis > photophosphorylation > photosystem II > PS-II complex > reaction center complex > cytochrome b559 heterodimer > component alpha/PsbE (1):
Ot_Un168_gn40547
